Organism: Brassica napus
Source: PlantRegMap
Method: promoter motif matches that lie in conserved elements or pass the FunTFBS conservation filter

Targets with a functional binding site (FunTFBS) (1920):
BnaC01g22070D, BnaA03g12630D, BnaA07g32410D, BnaC03g08960D, BnaA01g33520D, BnaA07g32830D, BnaC04g07920D, BnaC09g35680D, BnaC06g03510D, BnaA08g19560D, BnaC05g46520D, BnaA08g04840D, BnaA08g16890D, BnaCnng43280D, BnaA06g23220D, BnaC03g59010D, BnaAnng09060D, BnaC02g06870D, BnaA08g22630D, BnaC08g26660D, BnaA04g22110D, BnaC09g52980D, BnaA07g35500D, BnaA08g29940D, BnaC04g20090D,
BnaA01g02800D, BnaA07g27710D, BnaC09g39370D, BnaA01g28970D, BnaC04g32980D, BnaC03g17310D, BnaA06g23090D, BnaA04g00360D, BnaC01g25410D, BnaC07g26780D, BnaCnng40350D, BnaC03g49590D, BnaC08g25930D, BnaA05g17200D, BnaC09g42250D, BnaCnng73880D, BnaCnng77620D, BnaA06g17050D, BnaA01g11360D, BnaA02g28640D, BnaA07g26050D, BNAC04G11890D, BnaC09g25320D, BnaC09g30490D, BnaA03g02350D,
BnaA03g47770D, BnaC05g13840D, BnaA10g28400D, BnaA04g28080D, BnaA02g30230D, BnaA09g25210D, BnaC04g08330D, BnaA06g15530D, BnaC09g45090D, BnaC08g31350D, BNAA10G03660D, BnaCnng39990D, BnaC06g04600D, BnaA03g55790D, BnaA05g36200D, BNAA09G54510D, BnaA01g21170D, BnaA10g29130D, BnaA04g06080D, BnaAnng05120D, BnaAnng11150D, BnaA07g19970D, BnaC03g02510D, BnaC04g00810D, BnaC01g34030D,
BnaC03g53720D, BnaA10g11870D, BnaA04g28750D, BnaC06g16310D, BnaA05g05600D, BnaC04g47590D, BnaC03g56270D, BnaA07g12720D, BnaAnng04700D, BnaA03g34210D, BnaA09g19870D, BnaAnng27360D, BnaA05g34680D, BnaA02g34370D, BnaC06g42950D, BnaA08g13270D, BnaA02g14040D, BnaC07g15130D, BnaC04g21190D, BnaCnng05930D, BnaC03g25730D, BnaA02g11410D, BnaA08g12840D, BNAA10G17160D, BnaA04g02520D,
BnaC02g43770D, BnaC01g14350D, BnaA03g17980D, BnaC03g17460D, BnaA03g11790D, BnaC09g37230D, BnaAnng02010D, BnaC07g24220D, BnaAnng12350D, BnaC06g25340D, BnaC03g49580D, BnaC05g47210D, BnaC03g04120D, BnaA06g14840D, BnaC09g22540D, BnaC07g06500D, BnaC05g42350D, BNAA01G05730D, BNAA06G25850D, BnaC03g35670D, BnaC08g17990D, BnaC09g19590D, BnaCnng32700D, BnaC03g02010D, BnaA09g52830D,
BnaCnng05530D, BnaA03g41770D, BnaC09g04220D, BnaA09g02000D, BnaC01g11810D, BnaA08g25750D, BnaA02g34040D, BnaAnng24610D, BnaC07g16030D, BnaC05g14260D, BnaC01g22520D, BnaC05g19390D, BnaC04g50520D, BnaC07g44660D, BnaA02g31550D, BnaCnng11920D, BnaA03g03080D, BnaA08g02410D, BnaA07g26320D, BnaC08g07950D, BnaA09g04380D, BnaA10g25180D, BnaC07g48140D, BnaC05g50860D, BnaA06g16520D,
BnaCnng70760D, BnaC03g76130D, BnaC06g01620D, BnaA03g38930D, BnaCnng03060D, BnaA09g19510D, BnaA01g32290D, BnaC03g22870D, BnaA10g10820D, BnaA07g19990D, BnaA04g06390D, BnaA01g35070D, BnaA05g31140D, BnaC09g49800D, BnaAnng36200D, BnaC07g45190D, BnaA09g45770D, BnaA01g26480D, BnaA01g24190D, BnaC03g36360D, BnaA08g28990D, BnaA03g55550D, BnaC01g06380D, BnaC05g45680D, BnaA01g08790D,
BnaC03g09070D, BnaC09g29420D, BnaA06g06040D, BnaC05g37640D, BnaC07g27850D, BnaA09g42950D, BnaA06g33880D, BNAC01G18310D, BnaC09g49950D, BnaA07g04230D, BnaCnng20980D, BnaA05g21420D, BnaC07g14910D, BnaAnng06280D, BnaA04g25970D, BnaC08g39970D, BnaA02g33920D, BnaC01g17490D, BnaA04g17630D, BnaA03g34850D, BnaA03g09740D, BnaA04g22970D, BnaA07g35230D, BnaA07g28360D, BnaA01g32910D,
BnaC01g07910D, BnaA03g42360D, BnaA05g36640D, BnaC07g51240D, BnaC09g23790D, BnaC09g04230D, BnaA08g28760D, BnaC07g22850D, BnaA04g20960D, BnaA09g05260D, BnaA10g14460D, BnaC07g08340D, BnaA09g50720D, BnaC09g04830D, BnaA05g08960D, BnaA02g19540D, BnaCnng28680D, BnaCnng63290D, BnaA09g54450D, BnaC01g02940D, BnaC09g40170D, BnaA07g07990D, BnaC04g45510D, BnaA06g16020D, BnaC02g11900D,
BnaA07g22690D, BnaA09g35210D, BnaCnng36910D, BnaA10g21830D, BnaCnng03610D, BnaA09g55200D, BnaC09g12360D, BnaA02g18080D, BnaC05g45050D, BnaC04g33750D, BnaC07g48150D, BnaA01g31160D, BnaA10g09230D, BnaC02g25100D, BnaAnng37770D, BnaC08g02690D, BnaC01g24790D, BnaC01g03710D, BnaCnng10670D, BnaA01g06280D, BnaC07g48450D, BnaC08g07710D, BnaCnng20210D, BnaC02g01350D, BnaC02g06360D,
BnaC08g43710D, BnaC05g25420D, BnaCnng30750D, BnaA06g31920D, BnaCnng54050D, BnaA03g23950D, BNAC07G12430D, BnaC02g20040D, BnaC01g04280D, BnaA05g27610D, BnaAnng10830D, BnaC06g43110D, BnaA08g15770D, BnaA02g28060D, BnaCnng46450D, BnaC02g34430D, BnaA03g51220D, BnaC05g10020D, BnaA01g18700D, BnaC09g04390D, BnaC03g45350D, BnaA08g13960D, BnaC07g20970D, BnaA01g09250D, BnaA02g05540D,
BnaC07g27650D, BnaC08g34760D, BnaUnng02540D, BnaC06g03480D, BnaAnng01350D, BnaA02g08920D, BnaA10g16200D, BnaCnng32500D, BnaC09g22550D, BnaA06g15670D, BnaC07g36250D, BnaA05g10060D, BnaC01g32850D, BnaC01g33860D, BnaC07g44840D, BnaA01g01550D, BnaC05g29330D, BnaA10g22090D, BnaC07g09900D, BnaC08g04290D, BnaC09g33230D, BnaA02g28080D, BnaC02g09040D, BnaC04g53910D, BnaC06g13710D,
BnaA03g22400D, BnaC08g19110D, BnaC02g33420D, BnaC06g22530D, BnaA08g15970D, BnaA01g05040D, BnaC06g17670D, BnaA05g01230D, BNACNNG01430D, BnaC07g38620D, BnaAnng05050D, BnaA03g20210D, BnaC03g23560D, BnaA08g01960D, BnaAnng36010D, BnaC09g52600D, BnaCnng71550D, BnaA10g27280D, BnaA02g15350D, BnaC03g66050D, BnaA03g29670D, BnaAnng16380D, BnaC06g27360D, BnaA06g28160D, BnaC04g52760D,
BnaA03g20070D, BnaA05g30300D, BnaC02g08310D, BnaA04g17340D, BnaA09g09350D, BnaA07g11930D, BnaA09g12680D, BnaA03g39760D, BnaAnng15660D, BnaA01g17960D, BnaC06g23080D, BnaC04g49900D, BnaC02g13910D, BnaCnng05520D, BnaC06g17310D, BnaC05g34370D, BnaC01g01270D, BnaA01g26650D, BnaA03g40550D, BnaC03g39660D, BnaA03g44400D, BnaA03g41690D, BnaA03g03070D, BnaC03g09060D, BnaA05g11900D,
BnaAnng16440D, BNAA08G13090D, BnaA08g20440D, BnaA08g09120D, BnaCnng50980D, BnaA06g33910D, BnaC03g73840D, BnaC04g55770D, BnaA04g19850D, BnaA02g06340D, BnaC09g49810D, BnaCnng03970D, BnaC05g47230D, BnaA03g01980D, BnaCnng18840D, BnaC05g12320D, BnaC03g41890D, BnaC03g24600D, BnaUnng01930D, BnaA03g09500D, BnaC07g04910D, BnaA04g27720D, BnaA05g26690D, BnaA07g01120D, BnaC02g15920D,
BNAA07G09370D, BnaA09g54770D, BnaC02g24740D, BnaC03g38350D, BnaA10g03550D, BnaC08g37680D, BnaC07g22060D, BnaC04g35810D, BnaC04g04200D, BnaA06g26250D, BnaC07g31840D, BnaCnng61740D, BnaA02g33540D, BnaA03g11090D, BnaA04g07390D, BnaC08g17330D, BnaA01g21860D, BnaA07g12010D, BnaA07g31080D, BnaC09g20360D, BnaC02g41820D, BnaC03g14670D, BnaA10g12520D, BnaCnng31410D, BnaA03g07140D,
BnaA09g27300D, BnaC02g36660D, BnaC03g35340D, BnaC09g52430D, BnaC03g21390D, BnaC03g70850D, BnaC02g39760D, BnaA09g12590D, BnaC04g40960D, BnaCnng39920D, BnaC07g46280D, BnaA03g26200D, BnaC03g08910D, BnaA08g12630D, BnaA05g15260D, BnaC03g77220D, BnaCnng09290D, BnaC04g32810D, BnaA05g36790D, BnaA05g13900D, BnaC03g50300D, BnaA10g22900D, BnaA09g41600D, BnaC03g50900D, BnaC06g14230D,
BnaA02g11290D, BNAC05G04270D, BnaA01g20610D, BnaA04g26030D, BnaC03g00290D, BnaC05g43360D, BnaC08g21000D, BnaC06g01150D, BnaA06g23100D, BnaC08g32080D, BnaA09g52170D, BnaC03g39470D, BnaC03g10960D, BnaA02g05130D, BnaA06g16900D, BnaC02g24870D, BnaC05g03470D, BnaA06g13300D, BnaA09g44360D, BnaA09g57000D, BnaA09g50980D, BnaA10g12030D, BnaC07g28210D, BnaC08g29970D, BnaA06g06660D,
BnaC03g53280D, BnaC02g10810D, BnaC05g09050D, BnaC08g37490D, BnaA05g29860D, BnaC08g48710D, BnaA03g28670D, BnaC07g43050D, BnaC03g01650D, BnaA06g09090D, BnaA09g29460D, BnaC05g30500D, BnaA03g01850D, BnaA07g02120D, BnaA09g23360D, BnaCnng03200D, BnaC04g48410D, BnaCnng52650D, BnaAnng39520D, BnaAnng08870D, BnaA01g37340D, BnaA07g13260D, BnaA10g24880D, BnaCnng03070D, BnaC04g09150D,
BnaA09g04560D, BnaC03g19960D, BnaC03g22360D, BnaC09g49790D, BnaA03g14510D, BnaCnng21200D, BnaC09g30270D, BNAA08G15670D, BNAC03G52330D, BnaA03g29030D, BnaA03g30150D, BnaA01g02160D, BnaA07g08800D, BnaA10g11100D, BnaC03g54710D, BnaC03g01480D, BnaA08g19710D, BnaC06g20920D, BnaC04g10060D, BnaC03g24920D, BnaA09g51180D, BnaC05g10400D, BnaC03g20980D, BnaC05g49020D, BnaA03g30070D,
BnaA10g15300D, BnaAnng12110D, BnaC04g44920D, BnaC04g09260D, BnaA04g22120D, BnaA04g24850D, BnaC01g41560D, BnaA05g26700D, BnaC02g00540D, BnaA03g08250D, BnaA09g18250D, BnaC03g53090D, BnaA09g06410D, BnaA03g01310D, BnaA09g56130D, BnaC09g09790D, BnaC03g02140D, BnaC06g06410D, BnaA04g07940D, BNACNNG38790D, BnaA06g29140D, BnaC08g26670D, BnaAnng34580D, BnaCnng31980D, BnaA09g07110D,
BnaC06g31050D, BnaC06g36870D, BnaC09g41150D, BnaA03g32750D, BnaCnng56500D, BnaC05g45670D, BnaA06g05070D, BnaA06g29960D, BnaC07g11440D, BnaC04g30600D, BnaA09g28240D, BNAC06G06560D, BnaC03g68150D, BnaA09g04850D, BnaA09g33840D, BnaC08g16700D, BnaA04g20930D, BnaA09g16720D, BnaCnng10610D, BnaA05g08240D, BnaA09g32660D, BnaCnng76110D, BnaC03g73230D, BnaC08g12650D, BnaC09g49010D,
BnaA10g22910D, BnaC03g34500D, BnaC01g08440D, BnaAnng14820D, BnaC07g16130D, BnaCnng60200D, BnaC03g37860D, BnaA05g04860D, BnaC06g32700D, BNAA03G04060D, BnaA05g23830D, BnaA08g22840D, BnaA09g27800D, BnaC08g01660D, BnaA09g35490D, BnaA01g19680D, BnaA01g36990D, BnaA01g27280D, BnaA08g25550D, BnaC01g08660D, BnaC06g11880D, BnaC09g34770D, BnaC06g16650D, BnaA01g33310D, BnaA08g13440D,
BnaC03g66000D, BnaC03g15030D, BnaCnng56800D, BnaC02g06880D, BnaC03g65810D, BnaA10g20370D, BnaC08g19590D, BnaA03g52840D, BnaC04g38250D, BnaC01g18740D, BnaCnng05940D, BnaC06g29980D, BnaC02g48070D, BnaC08g24610D, BnaA03g35530D, BnaC01g23130D, BnaA03g04300D, BnaC03g12300D, BnaC04g21160D, BnaA09g45460D, BnaC01g02620D, BnaA06g06760D, BnaCnng04930D, BnaA09g53960D, BnaC05g34380D,
BnaA05g21980D, BnaC09g23370D, BnaA05g25020D, BnaA10g10830D, BnaC02g32870D, BnaA03g29540D, BnaAnng16980D, BnaA06g02870D, BnaA04g03290D, BnaC02g05360D, BnaC03g01990D, BnaC03g48580D, BnaC07g31280D, BnaC03g31790D, BnaA10g25170D, BnaC09g07250D, BnaC01g12300D, BnaA04g28020D, BnaA10g27950D, BnaA06g05560D, BnaA10g15080D, BnaA02g15050D, BnaA02g02820D, BnaA01g37160D, BnaC05g51190D,
BnaC05g29230D, BnaA09g53680D, BnaA03g41410D, BnaA06g28870D, BnaA09g05460D, BnaA03g23240D, BnaC07g15470D, BnaA02g07330D, BnaC07g22050D, BNACNNG24830D, BnaAnng16460D, BnaC05g38400D, BnaA05g33380D, BnaA04g03520D, BnaC01g30750D, BnaA03g47780D, BnaA07g25560D, BnaCnng00770D, BnaA04g07180D, BnaC09g05350D, BnaC05g36480D, BnaC07g08600D, BnaA01g31510D, BnaC06g42380D, BNAC09G33700D,
BnaAnng16280D, BnaCnng09030D, BnaC04g03580D, BnaC03g51500D, BnaA03g56070D, BnaC07g20630D, BnaC08g49240D, BnaC04g00930D, BnaA01g02930D, BnaA10g21420D, BnaA10g24870D, BnaA07g37640D, BnaC04g50070D, BnaA03g06720D, BnaA09g53690D, BnaC03g68330D, BnaA09g17890D, BnaA08g16320D, BnaA04g28090D, BnaA05g35510D, BnaAnng17840D, BnaC01g26590D, BnaC02g33880D, BnaC04g06780D, BnaA08g18280D,
BnaC05g19740D, BnaA06g40740D, BnaC08g33410D, BnaA09g40160D, BnaC04g31270D, BnaC08g29100D, BnaC06g01650D, BnaA02g09870D, BnaA10g14450D, BnaAnng25900D, BnaC01g07650D, BnaA05g05450D, BnaC02g29040D, BnaC05g43310D, BnaC08g12820D, BnaC01g17570D, BnaAnng28190D, BnaC07g07430D, BnaA09g40670D, BnaA02g10490D, BnaA07g38100D, BnaC04g41960D, BnaC05g10540D, BnaC03g19810D, BnaC06g14830D,
BnaC04g02220D, BnaC07g34920D, BnaA03g20710D, BnaA03g36100D, BnaAnng27060D, BnaAnng41500D, BnaC09g39050D, BnaC01g18350D, BnaA06g33700D, BnaC09g32930D, BnaAnng06610D, BnaC08g44740D, BnaC08g24870D, BnaC06g38380D, BnaCnng59550D, BnaAnng26230D, BnaA02g35830D, BnaA09g39910D, BnaA10g16930D, BnaA03g31900D, BnaC05g29940D, BnaCnng61520D, BnaC05g50130D, BnaC04g41970D, BnaA01g02860D,
BnaC03g57320D, BnaCnng76840D, BnaA06g06860D, BnaA01g18890D, BnaA06g33660D, BnaA03g50800D, BnaA07g19650D, BnaA04g13490D, BnaAnng29420D, BnaC01g12700D, BnaC05g39180D, BnaC05g28780D, BnaC03g06450D, BnaCnng42510D, BnaA07g18350D, BnaA08g05250D, BNACNNG33190D, BnaC07g32000D, BnaC08g08840D, BnaA09g02270D, BnaC07g32340D, BnaC04g22620D, BNAA03G45880D, BnaC04g13850D, BnaA05g37290D,
BNAANNG30210D, BnaA09g19290D, BnaA09g36870D, BnaC07g18980D, BnaC07g32060D, BnaC02g09420D, BnaA02g29450D, BnaA05g28830D, BnaC06g15700D, BnaA09g29210D, BnaC05g19860D, BnaA04g00770D, BnaA09g52910D, BnaA07g35300D, BnaC06g41080D, BnaA03g47450D, BnaA09g04310D, BnaC03g61400D, BnaA09g44520D, BnaC05g44850D, BnaC07g26850D, BnaA06g15660D, BnaA08g30870D, BnaA09g02280D, BnaA10g14860D,
BnaC04g14990D, BnaA05g19500D, BnaC04g16340D, BnaA05g15780D, BnaC06g17580D, BnaA01g26780D, BnaCnng18450D, BnaA07g09190D, BnaC04g17710D, BNAC03G35350D, BnaA05g21720D, BnaC03g09780D, BnaA05g02200D, BnaA03g12250D, BnaA03g36610D, BnaAnng16430D, BnaCnng21580D, BnaA03g47560D, BnaC05g51210D, BnaA01g13330D, BnaA09g50930D, BnaA02g34210D, BnaA01g12560D, BnaC01g29740D, BnaA06g32180D,
BnaA04g21250D, BnaC05g52060D, BnaA03g17850D, BnaA05g11110D, BnaC07g28220D, BnaC03g41750D, BnaA05g21020D, BnaA04g28970D, BnaA09g06780D, BnaCnng66190D, BnaA09g56120D, BnaA06g36120D, BnaC05g01920D, BnaC05g16010D, BnaCnng64470D, BnaC02g36570D, BNAA05G26800D, BnaC05g33790D, BnaA08g27340D, BnaA01g08300D, BnaC06g20080D, BnaAnng16350D, BnaC08g01170D, BNAC06G18900D, BnaA07g32870D,
BnaA01g15410D, BnaC04g29650D, BnaCnng25960D, BnaA05g27650D, BnaA08g09530D, BnaA01g34440D, BnaA08g23570D, BnaCnng17220D, BnaC01g16650D, BnaA08g22050D, BnaCnng29400D, BnaC03g33120D, BnaA09g24740D, BnaC05g44440D, BnaC01g16700D, BnaA08g21810D, BnaA09g49550D, BnaC03g05660D, BnaA09g19520D, BnaA10g03340D, BnaC07g13720D, BnaA10g27770D, BnaC02g08480D, BnaC03g22610D, BnaAnng02190D,
BnaC09g52590D, BnaC06g31060D, BnaAnng24320D, BnaA04g12100D, BnaA05g18580D, BnaC08g33700D, BnaC08g25530D, BnaC05g01520D, BnaC02g05220D, BnaA08g19870D, BnaCnng47820D, BnaC04g25850D, BnaA06g26970D, BnaC07g36450D, BnaA01g20500D, BnaC08g43930D, BnaA02g23030D, BnaAnng26260D, BnaA03g07070D, BnaC03g32050D, BnaC06g09290D, BnaC03g50310D, BnaA08g20380D, BnaA03g24860D, BnaA08g11610D,
BnaA10g21890D, BnaA07g35240D, BnaA03g59180D, BnaC05g08690D, BnaAnng00790D, BnaA09g50730D, BnaAnng11490D, BnaC05g44670D, BnaC07g49570D, BnaC04g53350D, BnaA03g27370D, BnaC02g44030D, BnaC05g02470D, BnaC08g21390D, BnaA05g28050D, BnaA03g01590D, BnaC07g39630D, BnaA02g31010D, BnaA09g32600D, BnaC05g21920D, BnaC01g34830D, BnaC01g25220D, BnaCnng12680D, BnaC07g03610D, BnaC05g02480D,
BnaC03g63800D, BnaA09g55950D, BnaA06g25060D, BnaC03g04400D, BnaC09g49680D, BnaC02g00880D, BnaA03g10650D, BnaC05g18680D, BnaC06g32890D, BnaA09g14560D, BnaC07g48790D, BnaC06g11150D, BnaA10g25510D, BnaC01g01260D, BnaA07g19660D, BnaC04g50760D, BnaC01g03730D, BnaC07g00400D, BnaCnng64330D, BnaC06g29220D, BnaA09g11970D, BnaC04g50790D, BnaA09g20890D, BnaCnng68590D, BnaA07g22050D,
BnaC07g05700D, BnaA10g10280D, BnaA10g01430D, BnaA05g21800D, BnaC09g51260D, BnaC09g33690D, BnaA07g04360D, BnaA06g28690D, BnaC05g15530D, BnaC09g29750D, BnaC01g40380D, BnaC02g42900D, BnaA01g24280D, BnaA06g25040D, BnaA02g26510D, BnaA06g00460D, BnaA06g01900D, BnaA10g19720D, BnaAnng33460D, BnaCnng25590D, BnaC08g21270D, BnaA08g08100D, BnaA08g27220D, BnaC04g28130D, BnaA03g16430D,
BnaA09g17670D, BnaA10g25030D, BnaC08g25390D, BnaA10g23620D, BnaC03g51120D, BnaC07g29080D, BnaC07g31690D, BnaA06g13990D, BnaA01g17600D, BnaA03g46690D, BnaA10g22920D, BnaA04g06590D, BnaC07g24260D, BnaC09g22860D, BnaC06g42550D, BnaC06g05480D, BnaA03g43340D, BnaA03g08480D, BnaA01g01930D, BnaC07g28480D, BnaC01g32030D, BnaA08g18050D, BnaC04g00920D, BnaC08g26870D, BnaC07g40180D,
BnaA05g08110D, BNAC01G39700D, BnaC01g02050D, BnaA07g03680D, BnaA09g12410D, BnaC05g51820D, BnaC07g16160D, BnaA05g04840D, BnaA10g25020D, BnaA09g41010D, BnaA03g05310D, BnaA03g01320D, BnaC04g04830D, BnaC07g51350D, BnaC03g33790D, BnaC07g20960D, BnaCnng75980D, BnaC06g11070D, BnaA10g23220D, BnaC08g30200D, BnaC08g23750D, BnaC04g50400D, BnaCnng31280D, BnaC04g16810D, BnaC06g20130D,
BnaC08g28880D, BnaCnng74560D, BNAA10G15770D, BnaCnng77630D, BnaA04g24570D, BnaCnng35060D, BnaC05g30450D, BnaC08g46920D, BnaA10g17690D, BnaA01g19970D, BnaA08g27350D, BnaA09g20500D, BnaA09g49980D, BnaA02g11280D, BnaA03g17990D, BnaA02g07020D, BnaA09g47890D, BnaC09g49820D, BnaA09g27310D, BnaA03g44650D, BnaA01g31790D, BnaC05g39750D, BnaA06g24990D, BnaA09g31400D, BnaC07g49780D,
BnaC01g06130D, BnaA10g16390D, BnaA06g08480D, BnaC08g45990D, BnaA05g32470D, BnaC08g25520D, BnaA08g13900D, BnaA03g05910D, BnaC06g01530D, BnaA01g00270D, BnaC01g39210D, BnaA10g23750D, BnaC03g06840D, BnaC01g06300D, BnaC01g20060D, BnaA03g55010D, BNAC09G36810D, BnaA07g19980D, BnaA04g27740D, BnaA10g16310D, BnaCnng39660D, BnaC06g38170D, BnaC03g19870D, BnaA09g54920D, BnaC03g01880D,
BnaC08g28560D, BnaC06g15480D, BnaA05g01640D, BnaC02g48820D, BnaA05g21410D, BnaC01g10470D, BnaA09g51150D, BnaA10g24890D, BnaC03g42820D, BnaCnng10190D, BnaC03g14550D, BnaC07g03460D, BnaC01g37670D, BnaA06g35060D, BnaA06g38680D, BnaCnng23940D, BnaCnng37470D, BnaC09g00300D, BnaC04g27740D, BNAC05G08500D, BnaC04g37670D, BnaA09g19860D, BnaA08g23560D, BNAA07G29510D, BnaA04g26000D,
BnaC02g28000D, BnaC09g47790D, BnaA07g20920D, BnaA10g12880D, BnaA01g31520D, BnaC09g50650D, BnaA08g25880D, BnaA03g39730D, BnaAnng10540D, BnaC03g43670D, BnaA02g24970D, BnaA02g25620D, BnaA07g07100D, BnaC07g49100D, BnaC01g38640D, BnaC05g40660D, BnaC07g19120D, BnaC01g10160D, BnaC08g31060D, BnaC09g39060D, BnaC01g35380D, BnaA10g26530D, BnaC06g03650D, BnaC02g39470D, BnaA10g10290D,
BnaA10g21060D, BnaC01g06310D, BnaAnng01360D, BnaC06g40150D, BnaA05g34740D, BnaA01g02450D, BnaA04g07930D, BnaA08g05560D, BnaC06g39750D, BnaC09g04010D, BnaC05g07990D, BnaC08g37830D, BnaC03g06370D, BnaAnng21410D, BnaC03g70180D, BnaC01g20250D, BnaC04g28400D, BnaA04g23780D, BnaC02g10900D, BnaC03g08630D, BnaA01g01920D, BnaA06g08970D, BnaA01g26790D, BnaC04g01280D, BnaC08g00780D,
BnaC01g22400D, BnaCnng75930D, BnaC05g10970D, BnaA03g31700D, BnaAnng15200D, BnaCnng66250D, BnaA06g08830D, BNAC01G21240D, BnaAnng12610D, BnaC03g02370D, BnaCnng00380D, BnaA03g20560D, BnaC07g04290D, BnaA06g08380D, BnaC07g23560D, BnaA07g11250D, BnaCnng19770D, BnaA03g21620D, BnaA09g29940D, BNAC03G49810D, BnaC03g15050D, BnaA01g06590D, BnaA03g14320D, BnaA01g27570D, BnaA07g39240D,
BnaA01g03050D, BnaC05g43320D, BnaA07g25340D, BnaA09g47800D, BnaC08g36630D, BnaA07g04690D, BnaA06g07040D, BnaCnng56190D, BnaA10g15380D, BNAC03G31450D, BnaC03g16900D, BnaA10g20980D, BnaC03g45740D, BnaA06g11570D, BnaA10g21160D, BnaA05g26040D, BnaC02g23590D, BnaA06g29110D, BnaC05g34570D, BnaC06g02480D, BnaA08g02200D, BNAC02G46580D, BnaC04g45880D, BnaCnng69370D, BnaA07g18470D,
BnaA04g16630D, BnaA07g08440D, BnaA06g32510D, BnaA03g26840D, BnaA04g05680D, BnaA06g03230D, BnaC05g35810D, BnaA02g13850D, BnaC06g22470D, BnaC04g47520D, BnaC04g11540D, BnaC08g37070D, BnaCnng32690D, BnaA07g05190D, BnaA07g34280D, BnaA03g28620D, BnaC03g28900D, BnaA01g11370D, BnaC09g47450D, BnaA01g07330D, BnaA05g15090D, BnaC02g41280D, BnaAnng21220D, BnaC09g41840D, BnaC03g56280D,
BnaA02g28850D, BnaC07g07620D, BnaA06g36000D, BnaA03g06770D, BnaA01g15960D, BnaA06g20790D, BnaC03g40930D, BnaC05g43300D, BnaA09g01820D, BnaC01g17920D, BnaA09g55720D, BnaA05g13520D, BnaC06g19700D, BnaA07g12030D, BnaC03g54690D, BnaA03g22860D, BnaA02g21510D, BnaC03g55680D, BnaA03g30420D, BnaA05g29890D, BnaA08g25830D, BnaA06g40230D, BnaC07g32160D, BnaA05g10290D, BnaA05g25850D,
BnaA02g05570D, BnaC03g30860D, BNAA05G35110D, BnaC09g04270D, BnaCnng06350D, BnaCnng49160D, BnaC07g36490D, BnaC04g51910D, BnaC03g57440D, BnaA07g32700D, BnaC05g14850D, BnaC08g00090D, BnaA06g36130D, BnaC05g51440D, BNAA09G50560D, BnaC03g39030D, BnaC04g23500D, BnaCnng56480D, BnaAnng37120D, BnaC01g32120D, BnaA05g01670D, BnaA09g34800D, BnaC04g00430D, BnaC03g20320D, BnaC09g39670D,
BnaC03g07680D, BnaC01g17120D, BnaA10g04150D, BnaA01g20770D, BnaC07g01890D, BnaC09g40130D, BnaC03g40700D, BnaC03g34580D, BnaA09g17590D, BnaA03g31180D, BnaCnng43250D, BnaA02g28480D, BnaC03g12100D, BnaC03g03320D, BnaA05g30090D, BnaA06g13280D, BnaC05g09060D, BnaA04g05380D, BnaA05g28890D, BnaA06g12630D, BnaC09g38350D, BnaA01g07320D, BnaC05g10750D, BnaA06g09100D, BnaC08g01430D,
BnaC08g44240D, BnaC07g15820D, BnaC05g15810D, BnaCnng15410D, BnaA03g36030D, BnaA04g02330D, BnaC06g19400D, BnaC02g15840D, BnaC05g16610D, BnaA01g26190D, BnaA06g34680D, BnaA03g30570D, BnaA07g35490D, BnaC08g07210D, BnaC03g08970D, BnaC06g08850D, BnaC05g39940D, BnaC01g35370D, BnaC01g31190D, BnaC01g02430D, BnaC05g42360D, BnaA10g25650D, BnaA07g32110D, BnaC03g71060D, BnaA10g19160D,
BnaA03g28830D, BnaC05g22310D, BnaC08g25410D, BnaC07g16400D, BnaA09g06070D, BnaA03g32270D, BnaC02g30350D, BnaA03g21610D, BnaCnng44620D, BnaC05g26670D, BnaCnng09560D, BnaA01g01590D, BnaA07g35480D, BnaA05g28990D, BnaC07g27630D, BnaA03g35410D, BnaA04g01900D, BnaA09g44510D, BnaC01g33510D, BnaA07g36310D, BnaA06g34170D, BnaA08g14820D, BnaC06g28910D, BnaA03g13260D, BnaC02g05870D,
BnaC02g43290D, BnaC07g31680D, BnaA02g10280D, BnaA01g25720D, BnaCnng27470D, BnaA10g02730D, BnaA06g22470D, BnaC06g18410D, BnaA06g01660D, BnaA09g34790D, BnaA10g29190D, BnaCnng10040D, BnaC08g00520D, BnaA03g59530D, BnaC03g43680D, BnaA03g05800D, BnaA10g23260D, BnaA02g06330D, BnaC02g06570D, BnaUnng03380D, BnaA10g02780D, BnaC04g50940D, BnaA08g13700D, BnaA08g29040D, BnaA02g23900D,
BnaA09g14800D, BnaAnng28140D, BnaC03g09580D, BnaA08g23820D, BnaA06g34670D, BnaAnng26620D, BnaA02g19940D, BnaA03g20220D, BnaA05g32460D, BnaC07g05020D, BnaC09g46520D, BnaC07g04620D, BnaC02g03880D, BnaA06g15520D, BnaA01g25910D, BnaA09g45900D, BnaA10g27050D, BnaCnng60840D, BnaCnng08120D, BnaCnng36360D, BnaC07g27860D, BnaA02g03120D, BnaCnng67100D, BnaA06g31340D, BnaA01g01580D,
BnaC05g27390D, BnaUnng01520D, BnaC01g33100D, BnaC02g09460D, BnaA02g03500D, BnaA04g11910D, BnaAnng40600D, BnaC09g33220D, BnaA09g02960D, BnaA09g33830D, BnaC09g18720D, BnaC05g49030D, BnaA01g30990D, BnaA03g15490D, BnaA08g18000D, BnaC06g32420D, BnaA08g23100D, BNAC05G04450D, BnaC08g44720D, BnaA10g01460D, BnaA05g06050D, BnaAnng01090D, BnaC01g13490D, BnaA09g48750D, BnaC01g25670D,
BnaC03g27460D, BnaC03g70420D, BnaA08g27720D, BnaC03g03630D, BnaC02g16910D, BnaA06g01360D, BnaCnng69830D, BnaA02g20440D, BnaA09g05750D, BnaA06g00730D, BNACNNG31240D, BnaA09g19150D, BnaC06g07550D, BnaA01g04530D, BnaC03g05830D, BnaA06g12670D, BnaUnng02050D, BnaA06g21030D, BnaC05g00680D, BnaC04g00530D, BnaC09g33570D, BnaA06g30610D, BnaC01g10860D, BnaCnng39710D, BnaA10g16510D,
BnaC08g45540D, BnaC03g34520D, BnaC04g09670D, BnaA10g02770D, BNAC07G08710D, BnaC06g08920D, BnaA09g10160D, BnaC03g26910D, BnaC01g26270D, BnaA08g00050D, BnaA09g37290D, BnaC07g39980D, BnaA01g25030D, BnaC09g53440D, BnaA09g16150D, BnaC09g05360D, BnaA10g14040D, BnaA06g21080D, BnaC03g41880D, BnaCnng10660D, BnaCnng67000D, BnaA02g35860D, BnaA05g28820D, BnaC04g38030D, BnaC03g52260D,
BnaA10g02980D, BnaA03g05920D, BnaC05g33800D, BnaA07g38240D, BnaC03g40500D, BnaC06g14840D, BnaC09g34110D, BnaC08g39670D, BnaA06g35020D, BnaC03g49970D, BnaA03g31340D, BnaC03g01630D, BnaA06g09590D, BnaCnng53890D, BnaCnng35050D, BnaC06g10690D, BnaAnng09580D, BnaC01g30680D, BnaA03g60570D, BnaCnng24510D, BnaC04g49210D, BnaA09g53310D, BNACNNG29530D, BnaA09g27220D, BnaCnng21880D,
BnaC07g45620D, BnaC03g06360D, BnaA01g18680D, BnaC07g35020D, BnaAnng23450D, BnaCnng59400D, BnaAnng26350D, BnaA07g11840D, BnaA04g21660D, BnaC05g46420D, BnaC05g16290D, BnaA06g39770D, BnaC02g08130D, BnaA04g12390D, BnaA09g45330D, BnaC03g54670D, BnaC09g40070D, BnaC03g51510D, BnaC07g11450D, BnaA04g14940D, BnaCnng48720D, BnaA01g25060D, BnaAnng00840D, BnaA02g06190D, BnaA06g08720D,
BnaA01g26750D, BnaA03g36040D, BnaC05g04730D, BnaCnng31490D, BnaC03g57660D, BnaC06g09940D, BnaA03g55910D, BnaA03g40760D, BnaA05g25710D, BnaAnng08510D, BnaA03g07060D, BnaA01g17700D, BnaA09g31700D, BnaC07g29250D, BNAANNG28430D, BnaA08g22260D, BnaA07g30450D, BnaC04g32150D, BnaA10g03350D, BnaC03g16070D, BnaA09g42940D, BnaA03g13490D, BNACNNG41560D, BnaC04g35800D, BnaA03g53000D,
BnaA02g14770D, BnaC05g31190D, BnaC05g10140D, BnaA07g20520D, BnaC08g29110D, BnaCnng51130D, BnaC03g08900D, BnaA09g42980D, BnaA04g24240D, BnaA05g23930D, BnaUnng03040D, BnaC02g47770D, BnaA05g11400D, BnaA05g27600D, BnaC02g45720D, BnaAnng29510D, BnaAnng06290D, BnaC04g26540D, BnaC09g43310D, BnaC06g10300D, BnaC01g38980D, BnaA07g16150D, BnaC06g40420D, BnaA08g00880D, BnaC06g04470D,
BnaC09g47120D, BnaA06g36840D, BnaC08g31420D, BnaA10g21590D, BnaC02g41880D, BnaA04g12400D, BnaC04g29180D, BNAA07G29520D, BnaC03g02540D, BnaC03g36510D, BnaAnng20290D, BnaA09g47900D, BnaA03g07120D, BnaC08g42320D, BnaA05g05400D, BnaA01g01810D, BnaC01g07660D, BnaC09g09960D, BnaA01g08640D, BnaC02g04020D, BnaC07g00830D, BnaAnng36180D, BnaC08g49370D, BnaC09g52040D, BnaC05g26660D,
BnaA01g15800D, BnaA05g00550D, BnaA04g27540D, BnaCnng00140D, BnaA04g00370D, BnaC06g05410D, BnaC01g02100D, BnaA10g26230D, BnaC09g07870D, BnaA07g07900D, BnaC05g15860D, BnaCnng60350D, BnaA07g36260D, BnaC03g77030D, BnaC03g35430D, BnaA09g40250D, BnaC01g22200D, BNAC05G45890D, BnaC07g26180D, BnaC08g18230D, BnaA09g15220D, BnaA08g10990D, BnaCnng66390D, BnaC03g02360D, BnaC02g12850D,
BnaA06g09720D, BnaC01g10010D, BnaC02g15020D, BnaC03g71970D, BnaCnng01970D, BnaC09g47460D, BnaC01g42380D, BnaC07g37530D, BnaC04g55980D, BnaA02g02060D, BnaC02g47870D, BnaC07g02340D, BnaA02g11300D, BnaC03g56080D, BnaA08g19000D, BnaA08g27970D, BnaA06g17950D, BnaC03g51740D, BnaA03g29730D, BNAC03G51570D, BNAC09G50690D, BnaA06g29970D, BnaC06g23380D, BnaC08g39300D, BnaC04g55460D,
BnaC03g57460D, BnaA01g02470D, BnaA07g34160D, BnaA10g02270D, BnaA10g26650D, BnaA03g52870D, BnaC02g23260D, BnaC06g31470D, BnaC09g45340D, BnaC02g12910D, BnaA04g15100D, BnaC06g19990D, BnaA08g02420D, BnaA06g05580D, BnaC05g49480D, BnaA09g49250D, BnaA07g36320D, BnaA06g18900D, BnaC03g52750D, BnaC09g26760D, BnaA03g20550D, BnaAnng01250D, BnaA06g11620D, BnaC03g36730D, BnaC08g41610D,
BnaC08g30520D, BnaC07g12130D, BnaC06g34750D, BnaA03g34020D, BnaAnng36490D, BnaA02g28050D, BnaC02g44400D, BnaC07g32770D, BnaCnng49640D, BnaC01g17130D, BnaCnng05410D, BnaC04g17410D, BnaCnng75910D, BnaA09g05160D, BNAA09G18520D, BnaCnng17180D, BnaC03g40780D, BnaC09g09880D, BnaA03g32440D, BnaA02g16450D, BnaA03g17680D, BnaA09g42220D, BnaA03g50990D, BnaC02g03690D, BnaA04g17550D,
BnaC09g47830D, BnaA09g51270D, BNAC05G30800D, BnaC05g03210D, BnaA04g18570D, BnaA09g50890D, BnaC05g10740D, BnaAnng32820D, BnaC04g31470D, BnaC03g77820D, BnaA05g07500D, BnaC05g13470D, BnaA10g24930D, BnaC07g22030D, BnaA01g15160D, BnaC03g18700D, BnaA05g26950D, BnaA04g07410D, BnaA01g15390D, BnaCnng64450D, BnaC05g10710D, BnaCnng52150D, BnaC08g36870D, BnaCnng60730D, BnaCnng16180D,
BNAA03G41150D, BnaC08g01940D, BnaA10g16190D, BnaC03g19510D, BnaAnng09570D, BnaA10g18020D, BnaC05g39110D, BnaA09g43440D, BnaA09g39340D, BnaC03g28490D, BnaA06g17460D, BnaA02g33000D, BnaC08g09970D, BnaAnng19810D, BnaC06g37980D, BnaA09g18910D, BnaA04g22050D, BnaA10g06440D, BnaC03g56640D, BnaA10g22560D, BnaC09g39150D, BnaA03g34290D, BnaA03g18310D, BnaA03g53850D, BnaC01g17580D,
BnaC07g26120D, BnaAnng29430D, BnaA09g56810D, BnaC03g39550D, BnaA04g07440D, BnaA01g06380D, BnaA09g39640D, BnaA09g26520D, BnaC05g23820D, BnaA06g36700D, BnaA10g03880D, BnaA01g13210D, BnaC03g13860D, BnaA03g33800D, BNAA06G24880D, BnaC01g00610D, BnaA01g30580D, BnaA01g23480D, BnaAnng05840D, BnaC09g05280D, BnaC05g50870D, BnaA08g31400D, BnaC02g31150D, BnaA03g55560D, BnaC07g38960D,
BnaA02g25610D, BnaC02g22690D, BnaA06g21750D, BnaC02g23600D, BnaA03g40320D, BnaA09g39750D, BnaC04g23940D, BnaC04g46440D, BnaCnng77060D, BnaC04g00360D, BnaCnng41510D, BnaC05g02950D, BnaC03g12090D, BnaA07g30990D, BnaA09g23120D, BnaC09g33560D, BnaC02g28530D, BnaA06g28830D, BnaC05g44430D, BNAA09G01150D, BnaA06g22480D, BnaA06g28820D, BnaA05g10560D, BnaC03g70860D, BnaC01g26020D,
BnaA09g31270D, BnaCnng66540D, BnaA05g10640D, BnaC05g20960D, BNAANNG09230D, BnaC04g47540D, BnaC09g40160D, BnaA01g16640D, BnaA09g44800D, BnaA01g04770D, BnaC03g38840D, BnaC07g00340D, BnaAnng34990D, BnaAnng23610D, BnaC07g23570D, BnaA06g27880D, BnaC02g12860D, BnaC06g29790D, BnaC05g46550D, BnaC04g28120D, BnaC06g20910D, BnaA07g30680D, BnaAnng17850D, BnaC08g06700D, BnaA09g52470D,
BnaC03g24060D, BnaC06g32710D, BnaC08g38900D, BnaA03g40890D, BnaA03g51910D, BnaA03g32760D, BnaCnng64710D, BnaCnng78180D, BnaC03g61890D, BnaA02g18770D, BnaAnng04840D, BnaC04g35630D, BnaA10g15980D, BnaA08g25870D, BnaA10g28410D, BnaCnng25900D, BnaC05g19680D, BnaA09g07510D, BnaC02g39400D, BnaCnng55240D, BnaC04g50390D, BnaA08g16880D, BnaAnng01240D, BnaCnng21070D, BnaA03g51230D,
BnaCnng29200D, BnaA05g08120D, BnaC05g10530D, BnaC04g52130D, BNAA08G31220D, BnaC09g24090D, BnaA10g16300D, BnaC09g36620D, BnaA09g08490D, BnaA07g33370D, BnaA08g00100D, BnaC01g13110D, BnaA07g12040D, BnaC06g26360D, BNAA06G06610D, BnaA06g10810D, BnaC05g01490D, BnaA07g20930D, BnaC03g24140D, BnaA07g00380D, BnaC08g45690D, BnaA02g30310D, BnaC07g15460D, BnaA09g34480D, BnaC05g31260D,
BnaA05g32950D, BnaC03g31030D, BnaC05g14750D, BnaC07g03710D, BnaA01g11600D, BnaA07g36140D, BnaA10g01420D, BnaC07g16790D, BnaC09g50790D, BnaA01g04280D, BnaA03g60080D, BNAC08G45960D, BnaC05g24850D, BnaC01g29560D, BnaC05g10280D, BnaC06g29780D, BnaC07g03810D, BnaA01g02440D, BnaA01g09260D, BnaA09g00690D, BnaC04g50530D, BnaA03g02740D, BnaA10g12040D, BnaA04g07400D, BnaC04g03360D,
BnaA04g17590D, BnaA04g10970D, BnaA08g00040D, BnaC06g18910D, BnaC02g46770D, BnaA10g03890D, BnaC05g29220D, BnaC01g39340D, BnaC02g48060D, BnaC05g43240D, BnaC07g25200D, BnaC04g50030D, BnaC05g44210D, BnaC06g10170D, BnaC03g34280D, BnaC08g46060D, BnaC02g39330D, BnaCnng20950D, BnaC03g65270D, BnaCnng31270D, BnaC07g13890D, BnaC08g21260D, BnaCnng43800D, BnaA03g26580D, BnaA06g36940D,
BnaC04g15720D, BnaA09g05310D, BnaA02g07830D, BnaA05g07120D, BnaA04g04310D, BnaC05g39630D, BnaA04g00650D, BnaC03g09090D, BNAA05G13480D, BnaA05g16610D, BnaAnng00940D, BnaC09g13490D, BnaC02g00200D, BnaC01g34160D, BnaA05g03620D, BnaA02g14930D, BnaC03g49090D, BnaC05g41930D, BnaA03g29550D, BnaCnng09270D

Regulon: BnaA03g04570D targets
